Organism: Cucumis melo
Source: MuskmelonCyc enzyme list, placed on PMN pathways by enzyme name (computationally predicted pathway/genome database)

Steps:
1. nicotinamide + H2O => ammonium + nicotinate (EC 3.5.1.19)
   enzyme: nicotinamidase, encoded by MELO3C007712.2, MELO3C018609.2, MELO3C018637.2, MELO3C015328.2, MELO3C015329.2, MELO3C017360.2
   follows step 5
2. nicotinate + 5-phospho-α-D-ribose 1-diphosphate + ATP + H2O => β-nicotinate D-ribonucleotide + diphosphate + ADP + phosphate (EC 6.3.4.21)
   enzyme: nicotinate phosphoribosyltransferase, encoded by MELO3C020858.2
3. β-nicotinate D-ribonucleotide + ATP + H+ => nicotinate adenine dinucleotide + diphosphate (EC 2.7.7.18)
   enzyme: nicotinate-mononucleotide adenylyltransferase, encoded by MELO3C014119.2
4. ATP + nicotinate adenine dinucleotide + L-glutamine + H2O => H+ + L-glutamate + AMP + diphosphate + NAD+ (EC 6.3.5.1)
   enzyme: NAD+ synthetase, glutamine dependent, encoded by MELO3C005756.2
5. a [histone]-N6-acetyl-L-lysine + NAD+ + H2O => a [histone]-L-lysine + 2''-O-acetyl-ADP-ribose + nicotinamide (EC 2.3.1.286)
   no enzyme is linked to this step in the database

Genes (9): MELO3C007712.2, MELO3C018609.2, MELO3C018637.2, MELO3C015328.2, MELO3C015329.2, MELO3C017360.2, MELO3C020858.2, MELO3C014119.2, MELO3C005756.2

The pathway described above is: NAD salvage pathway V (PNC V cycle)

Identifier: PWY3O-4107
Synonyms: Preiss-Handler pathway
Pathway class: NAD Biosynthesis
Linked pathways: β-nicotinate D-ribonucleotide -> NAD de novo biosynthesis II (from tryptophan) -> nicotinate riboside salvage pathway I; nicotinamide -> nicotinamide riboside salvage pathway II; NAD+ -> NAD salvage pathway IV (from nicotinamide riboside)
Evidence in the reference record: computational
References: PMID 11884393

Summary (from the reference record of this pathway):
Nicotinamide adenine dinucleotide (NAD) is an essential cofactor for cellular redox reactions and energy metabolism. NAD also has been shown to be an important substrate in a variety of biological processes, including transcriptional regulation, DNA repair, calcium-dependent signaling pathways, calorie-restriction-mediated life-span extension and age-associated diseases [PMID 12736687, 12648681]. NAD appears to affect these processes by regulating the Sir2p family of NAD-dependent deacetylases (Sirtuins) [PMID 12648681]. 

There are a number of pathways for NAD biosynthesis. In yeast and most other organisms, the two major pathways are de novo synthesis of NAD (the de novo pathway) and regeneration of NAD from its nicotinamide degradation products (the NAD salvage pathway) [PMID 12972620, 12648681]. NAD is synthesized de novo from tryptophan via kynurenine [PMID 12972620]. In this pathway tryptophan is converted to nicotinic acid mononucleotide (NAMN) in 6 enzymatic steps (catalyzed by Bna1-2p, and Bna4-7p) and one non-enzymatic step [PMID 12972620]. At NAMN the de novo pathway converges with the NAD salvage pathway and the last two steps to NAD are shared [PMID 12972620, 12648681]. In the yeast NAD salvage pathway, the vitamin precursors nicotinamide and nicotinic acid are converted to NAMN, the point of convergence with the de novo pathway [PMID 12648681]. The steps from nicotinic acid to NAD were elucidated by Preiss and Handler and are sometimes referred to as the Preiss-Handler pathway [PMID 13416279, 13563526]. Yeast can also import extracellular nicotinic acid into the cell by the permease Tna1p and then convert it into NAD via the Preiss-Handler pathway [PMID 12648681].

There are four additional pathways for synthesizing NAD in yeast: two salvage pathways from the vitamin precursor nicotinamide riboside (NR) and two salvage pathways from nicotinic acid riboside (NaR) [PMID 15137942, 17482543, 17914902]. Three of these salvage pathways converge first with the NAD salvage pathway and then with the de novo pathway, while the fourth, the NR salvage pathway I, is independent of both of these pathways. In the NR salvage pathway I, NR is phosphorylated to nicotinamide mononucleotide by the kinase Nrk1p, and then adenylated to NAD by Nma1p or Nma2p [PMID 15137942]. Bacteria such as Haemophilus influenza that lack the enzymes of the de novo and Preiss-Handler pathway can synthesize NAD from NR and nicotinamide mononucleotide as well [PMID 15137942]. Humans also appear to have this NR salvage pathway [PMID 15137942]. Yeast have a second NR salvage pathway (NR salvage pathway II) that is independent of Nrk1p; in NR salvage pathway II NR is split into a ribosyl product and nicotinamide, which is subsequently converted to NAD via enzymes of the NAD salvage pathway and de novo pathway [PMID 17482543]. The initial steps in the two NaR salvage pathways are similar to those of the NR salvage pathways and are catalyzed by the same enzymes; Nrk1p catalyzes the first step in the NR and NaR salvage pathways I and Urh1p and Pnp1p catalyze the first steps of the NR and NaR salvage pathways II [PMID 17914902].
